Pathway: Glycine, serine and threonine metabolism - Micropterus salmoides (largemouth bass)
KEGG pathway msam00260
Organism: Micropterus salmoides (largemouth bass) (Eukaryotes > Animals > Fishes > other Teleostei)
The steps and any description are KEGG's general ones. This genome's genes are matched to them by orthology.
Class: Metabolism > Amino acid metabolism

Serine is derived from 3-phospho-D-glycerate, an intermediate of glycolysis, and glycine is derived from serine. Threonine is an essential amino acid, which animals cannot synthesize. In bacteria and plants, threonine is derived from aspartate.

Serine biosynthesis, glycerate-3P => serine (module M00020, complete in this genome):
1. 3-Phospho-D-glycerate <=> 3-Phosphonooxypyruvate. 3-Phospho-D-glycerate + NAD+ <=> 3-Phosphonooxypyruvate + NADH + H+ (R01513, EC 1.1.1.95). Catalysed by D-3-phosphoglycerate dehydrogenase / 2-oxoglutarate reductase: phgdh (119904085).
2. 3-Phosphonooxypyruvate <=> O-Phospho-L-serine. O-Phospho-L-serine + 2-Oxoglutarate <=> 3-Phosphonooxypyruvate + L-Glutamate (R04173, EC 2.6.1.52). Catalysed by phosphoserine aminotransferase: psat1 (119892370).
3. O-Phospho-L-serine => L-Serine. O-Phospho-L-serine + H2O <=> L-Serine + Orthophosphate (R00582, EC 3.1.3.3). Catalysed by phosphoserine phosphatase: psph (119882389).

Betaine biosynthesis, choline => betaine (module M00555, complete in this genome):
1. Choline => Betaine aldehyde. Choline + Acceptor <=> Betaine aldehyde + Reduced acceptor (R01025, EC 1.1.99.1). Catalysed by choline dehydrogenase: chdh (119905704).
2. Betaine aldehyde => Betaine. Betaine aldehyde + NAD+ + H2O <=> Betaine + NADH + 2 H+ (R02565, EC 1.2.1.8). Catalysed by aldehyde dehydrogenase family 7 member A1: aldh7a1 (119900653). Alternatively: Betaine aldehyde + NADP+ + H2O <=> Betaine + NADPH + 2 H+ (R02566, EC 1.2.1.8). Catalysed by aldehyde dehydrogenase family 7 member A1: aldh7a1.

Glycine cleavage system (module M00621, complete in this genome):
1. Glycine + Lipoylprotein <=> [Protein]-S8-aminomethyldihydrolipoyllysine + CO2 (R03425, EC 1.4.4.2). Catalysed by glycine cleavage system P protein (glycine dehydrogenase): gldc (119891935).
2. [Protein]-S8-aminomethyldihydrolipoyllysine + Tetrahydrofolate <=> Dihydrolipoylprotein + 5,10-Methylenetetrahydrofolate + Ammonia (R04125, EC 2.1.2.10). Catalysed by glycine cleavage system T protein (aminomethyltransferase): amt (119905716).
3. Dihydrolipoylprotein => Lipoylprotein. Dihydrolipoylprotein + NAD+ <=> Lipoylprotein + NADH + H+ (R03815, EC 1.8.1.4). Catalysed by dihydrolipoyl dehydrogenase: dldh (119893559).
4. From the substrate of step 2: Glycine + Tetrahydrofolate => Ammonia + 5,10-Methylenetetrahydrofolate. Glycine + Tetrahydrofolate + NAD+ <=> 5,10-Methylenetetrahydrofolate + Ammonia + CO2 + NADH + H+ (R01221, EC 1.4.1.27). Catalysed by glycine cleavage system P protein (glycine dehydrogenase): gldc; dihydrolipoyl dehydrogenase: dldh; glycine cleavage system T protein (aminomethyltransferase): amt; glycine cleavage system H protein: gcshb (119890539), 119893128.

Betaine metabolism, animals, betaine => glycine (module M00974, complete in this genome):
1. Betaine => N,N-Dimethylglycine. Betaine + L-Homocysteine <=> N,N-Dimethylglycine + L-Methionine (R02821, EC 2.1.1.5). Catalysed by betaine-homocysteine S-methyltransferase: 119891844, bhmt (119914971).
2. N,N-Dimethylglycine => Sarcosine. N,N-Dimethylglycine + Tetrahydrofolate + Electron-transferring flavoprotein <=> Sarcosine + 5,10-Methylenetetrahydrofolate + Reduced electron-transferring flavoprotein (R01565, EC 1.5.8.4). Catalysed by dimethylglycine dehydrogenase: dmgdh (119914232).
3. Sarcosine => Glycine. Sarcosine + Tetrahydrofolate + Electron-transferring flavoprotein <=> Glycine + 5,10-Methylenetetrahydrofolate + Reduced electron-transferring flavoprotein (R00611, EC 1.5.8.3). Catalysed by sarcosine dehydrogenase: sardh (119914706).

Cysteine biosynthesis, homocysteine + serine => cysteine (module M00338, complete in this genome):
1. L-Serine + L-Homocysteine => L-Cystathionine. L-Serine + L-Homocysteine <=> L-Cystathionine + H2O (R01290, EC 4.2.1.22). Catalysed by cystathionine beta-synthase: cbsb (119903488), 119903997.
2. L-Cystathionine <=> L-Cysteine. L-Cystathionine + H2O <=> L-Cysteine + Ammonia + 2-Oxobutanoate (R01001, EC 4.4.1.1). Catalysed by cystathionine gamma-lyase: 119900609, 119900615.

Creatine pathway (module M00047, complete in this genome):
1. L-Arginine => Guanidinoacetate. L-Arginine + Glycine <=> L-Ornithine + Guanidinoacetate (R00565, EC 2.1.4.1). Catalysed by glycine amidinotransferase: gatm (119890800).
2. Guanidinoacetate => Creatine. S-Adenosyl-L-methionine + Guanidinoacetate <=> S-Adenosyl-L-homocysteine + Creatine (R01883, EC 2.1.1.2). Catalysed by guanidinoacetate N-methyltransferase: gamt (119900510).
3. Creatine => Phosphocreatine. ATP + Creatine <=> ADP + Phosphocreatine (R01881, EC 2.7.3.2). Catalysed by creatine kinase: 119887721, 119891962, 119893713, 119909068, 119910978, ckmt2a (119914533); creatine kinase M-type: ckmb (119883138), 119883147, ckma (119895412), zgc:172076 (119899970).
4. Phosphocreatine => Creatinine. Phosphocreatine <=> Creatinine + Orthophosphate (R07420). Non-enzymatic.

Betaine degradation, bacteria, betaine => pyruvate (module M00975, partly present):
1. Betaine => N,N-Dimethylglycine. Reaction R13016. No gene is listed for this step.
2. N,N-Dimethylglycine => Sarcosine. Reaction R01565 (dmgdh), as in step 2 of module M00974.
3. Sarcosine => Glycine. Sarcosine + H2O + Oxygen <=> Glycine + Formaldehyde + Hydrogen peroxide (R00610, EC 1.5.3.1). Catalysed by sarcosine oxidase / L-pipecolate oxidase: pipox (119883059).
4. Glycine <=> L-Serine. 5,10-Methylenetetrahydrofolate + Glycine + H2O <=> Tetrahydrofolate + L-Serine (R00945, EC 2.1.2.1). Catalysed by glycine hydroxymethyltransferase: shmt1 (119885366), shmt2 (119885826), 119905685.
5. L-Serine => Pyruvate. L-Serine <=> Pyruvate + Ammonia (R00220, EC 4.3.1.17, 4.3.1.19). Catalysed by threonine dehydratase: 119917734; L-serine/L-threonine ammonia-lyase: 119892499, sdsl (119910965).

Further reactions:
  L-Threonine <=> Glycine. L-Threonine <=> Glycine + Acetaldehyde (R00751, EC 4.1.2.48). Catalysed by threonine aldolase: tha1 (119916358).
  Glycine => Glyoxylate. Glycine + H2O + Oxygen <=> Glyoxylate + Ammonia + Hydrogen peroxide (R00366, EC 1.4.3.3). Catalysed by D-amino-acid oxidase: 119891819.
  Glycine <=> Sarcosine. S-Adenosyl-L-methionine + Glycine <=> S-Adenosyl-L-homocysteine + Sarcosine (R00367, EC 2.1.1.20). Catalysed by glycine N-methyltransferase: gnmt (119910871).
  Glycine <=> L-2-Amino-3-oxobutanoic acid. Acetyl-CoA + Glycine <=> CoA + L-2-Amino-3-oxobutanoic acid (R00371, EC 2.3.1.29). Catalysed by glycine C-acetyltransferase: gcat (119883613).
  Aminoacetone => Methylglyoxal. Aminoacetone + H2O + Oxygen <=> Methylglyoxal + Ammonia + Hydrogen peroxide (R02529, EC 1.4.3.21, 1.4.3.4). Catalysed by monoamine oxidase: maoa (119904600), si:ch211-127i16.2 (119915066); primary-amine oxidase: aoc2 (119918397).
  Glycine <=> Glyoxylate. Glycine + 2-Oxoglutarate <=> Glyoxylate + L-Glutamate (R00372, EC 2.6.1.44). Catalysed by alanine-glyoxylate transaminase / (R)-3-amino-2-methylpropionate-pyruvate transaminase: agxt2 (119914033); alanine-glyoxylate transaminase / serine-glyoxylate transaminase / serine-pyruvate transaminase: agxta (119901183), agxtb (119902108).
  Glycine => 5-Aminolevulinate. Succinyl-CoA + Glycine <=> 5-Aminolevulinate + CoA + CO2 (R00830, EC 2.3.1.37). Catalysed by 5-aminolevulinate synthase: alas1 (119886305), 119905566, alas2 (119905987).
  Glycine <=> L-Allothreonine. L-Allothreonine <=> Glycine + Acetaldehyde (R06171, EC 4.1.2.48). Catalysed by threonine aldolase: tha1.
  L-Threonine => 2-Oxobutanoate. L-Threonine <=> 2-Oxobutanoate + Ammonia (R00996, EC 4.3.1.19). Catalysed by threonine dehydratase: 119917734; L-serine/L-threonine ammonia-lyase: 119892499, sdsl.
  L-Threonine => L-2-Amino-3-oxobutanoic acid. L-Threonine + NAD+ <=> L-2-Amino-3-oxobutanoic acid + NADH + H+ (R01465, EC 1.1.1.103). Catalysed by threonine 3-dehydrogenase: 119902066, tdh (119909345), tdh2 (119910108).
  L-Serine <=> Hydroxypyruvate. L-Serine + Pyruvate <=> Hydroxypyruvate + L-Alanine (R00585, EC 2.6.1.51). Catalysed by alanine-glyoxylate transaminase / serine-glyoxylate transaminase / serine-pyruvate transaminase: agxta, agxtb.
  L-Serine <=> Glycine. L-Serine + Glyoxylate <=> Hydroxypyruvate + Glycine (R00588, EC 2.6.1.45). Catalysed by alanine-glyoxylate transaminase / serine-glyoxylate transaminase / serine-pyruvate transaminase: agxta, agxtb.
  D-Serine <=> Pyruvate. D-Serine <=> Pyruvate + Ammonia (R00221, EC 4.3.1.18). Catalysed by D-serine ammonia-lyase: zgc:162816 (119902465).
  L-Serine => L-Cysteine. L-Serine + Hydrogen sulfide <=> L-Cysteine + H2O (R00891, EC 4.2.1.22). Catalysed by cystathionine beta-synthase: cbsb, 119903997.
  D-Glycerate <=> Hydroxypyruvate. D-Glycerate + NAD+ <=> Hydroxypyruvate + NADH + H+ (R01388, EC 1.1.1.81). Catalysed by glyoxylate/hydroxypyruvate reductase: grhpra (119888793), grhprb (119899103).
  D-Glycerate <=> Hydroxypyruvate. D-Glycerate + NADP+ <=> Hydroxypyruvate + NADPH + H+ (R01392, EC 1.1.1.79, 1.1.1.81). Catalysed by glyoxylate/hydroxypyruvate reductase: grhpra, grhprb.
  D-Glycerate => 2-Phospho-D-glycerate. D-Glycerate + ATP <=> 2-Phospho-D-glycerate + ADP (R08572, EC 2.7.1.165). Catalysed by glycerate 2-kinase: glyctk (119886442).
  2-Phospho-D-glycerate <=> 3-Phospho-D-glycerate (R01518, EC 5.4.2.11). Catalysed by 2,3-bisphosphoglycerate-dependent phosphoglycerate mutase: pgam1b (119899517), pgam2 (119914563), 119917301; bisphosphoglycerate/phosphoglycerate mutase: bpgm (119893483).

Compounds on the reference map, across all species:
CO2; Ammonia; Pyruvate; Glycine; Glyoxylate; L-Aspartate; L-Serine; L-Tryptophan; L-Cysteine; Tetrahydrofolate; 2-Oxobutanoate; Choline; 5,10-Methylenetetrahydrofolate; Hydroxypyruvate; L-Threonine; 3-Phospho-D-glycerate; Sarcosine; D-Glycerate; L-Homoserine; Creatine; 5-Aminolevulinate; L-Aspartate 4-semialdehyde; Methylglyoxal; Betaine aldehyde; Guanidinoacetate; 2-Phospho-D-glycerate; Betaine; D-Serine; 1,3-Diaminopropane; O-Phospho-L-serine; N,N-Dimethylglycine; O-Phospho-L-homoserine; [Protein]-S8-aminomethyldihydrolipoyllysine; Aminoacetone; Lipoylprotein; L-Cystathionine; Phosphatidylserine; Dihydrolipoylprotein; 4-Phospho-L-aspartate; (R)-1-Aminopropan-2-ol; 3-Phosphonooxypyruvate; L-2,4-Diaminobutanoate; L-2-Amino-3-oxobutanoic acid; L-Allothreonine; Ectoine; N(gamma)-Acetyldiaminobutyrate; 5-Hydroxyectoine; N(alpha)-Acetyl-L-2,4-diaminobutyrate

Modules complete in this genome:
  Serine biosynthesis, glycerate-3P => serine (M00020)
  Cysteine biosynthesis, homocysteine + serine => cysteine (M00338)
  Creatine pathway (M00047)
  Betaine biosynthesis, choline => betaine (M00555)
  Glycine cleavage system (M00621)
  Betaine metabolism, animals, betaine => glycine (M00974)

Related pathways:
  Glycolysis / Gluconeogenesis; Citrate cycle (TCA cycle); Purine metabolism; Alanine, aspartate and glutamate metabolism; Cysteine and methionine metabolism; Valine, leucine and isoleucine biosynthesis; Arginine and proline metabolism; D-Amino acid metabolism; Glycerophospholipid metabolism; Sphingolipid metabolism; Pyruvate metabolism; Glyoxylate and dicarboxylate metabolism; Propanoate metabolism; Porphyrin metabolism; Sulfur metabolism
